UTP and CTP dephosphorylation II

Organism: Saccharum spontaneum
Source: WildsugarcaneCyc enzyme list, placed on PMN pathways by enzyme name (computationally predicted pathway/genome database)

Identifier: PWY-7177
Synonyms: pyrimidine nucleotides dephosphorylation
Pathway class: UTP and CTP Dephosphorylation
Evidence in the reference record: computational

Summary (from the reference record of this pathway):
The key enzyme of this pathway is apyrase (EC 3.6.1.5, apyrase). Apyrases are active against both di- and triphosphate nucleotides (NDPs and NTPs) and hydrolyze NTPs to nucleotide monophosphates (NMPs) in two distinct successive phosphate-releasing steps, with NDPs as intermediates. They are widely distributed in eukaryotic cells from yeast [PMID 10409709] to mammals [PMID 9556635], but similar enzymes have also been reported in bacteria [PMID 15576788]. They differ from ATPases, which specifically hydrolyze ATP, by hydrolyzing both ATP and ADP (although the relative rates of ATP and ADP hydrolysis differ depending on the species) [PMID 8611638]. Apyrases can be divided into ecto-apyrases, in which the catalytic domain is outside the cell [PMID 7721538], and endo-apyrases, with the catalytic site inside the cell [PMID 8611638]. Ecto-apyrases participate in neurotransmission, blood platelet aggregation, and pressure regulation. Endo-apyrases are involved in protein glycosylation and sugar level control and in regulation of membrane integrity. Apyrases are well studied in lower [PMID 8703025, 10409709, 12686557] and higher eukaryotes [PMID 9364474, 11985621, 15122917, 16752921], and less so in plants [PMID 8579614, 17434987]. They appear to be absent from bacteria and archaea. Apyrases are involved in many functions, and the pathway may be utilized in different capacities depending on specific cases. One case that has been studied involves protein and lipid glycosylation within the Golgi apparatus. NDP-sugars are synthesized in the cytosol and translocated into the Golgi lumen via specific membrane carriers. After transfer of sugar residues to proteins and lipids by galactosyltransferases, the resulting NDPs is likely hydrolyzed by the apyrases to NMPs. In this way, the NDPs, which are highly inhibitory to galactosyltransferases, do not accumulate in the lumen of the Golgi apparatus. The NMPs then exit the Golgi lumen by exchange with new cytosolic NDP-sugars via an anti-porter [PMID 9204706, 10409709].

Steps:
1. ATP + UTP + L-glutamine + H2O => 2 H+ + ADP + phosphate + CTP + L-glutamate (EC 6.3.4.2; CTPSYN-RXN)
   enzyme: CTP synthetase, encoded by SSPON.03G0010050-1A, SSPON.06G0013500-4D, SSPON.05G0019820-1A, SSPON.07G0001680-1A, SSPON.03G0032520-1B, SSPON.07G0001680-1P, SSPON.05G0019820-2B, SSPON.07G0001680-2B, SSPON.02G0028480-1A, SSPON.03G0037190-1B, SSPON.03G0010050-2C, SSPON.03G0010050-3D, SSPON.03G0032520-2C, SSPON.03G0037190-2C, SSPON.07G0001680-3D, SSPON.01G0000020-1A, SSPON.03G0032520-3D, SSPON.02G0028480-2C
2. 2 H2O + CTP => 2 H+ + 2 phosphate + CMP (EC 3.6.1.5; RXN-12200)
   no enzyme is linked to this step in the database
3. 2 H2O + UTP => 2 H+ + 2 phosphate + UMP (EC 3.6.1.5; RXN-12199)
   no enzyme is linked to this step in the database

Genes (18): SSPON.03G0010050-1A, SSPON.06G0013500-4D, SSPON.05G0019820-1A, SSPON.07G0001680-1A, SSPON.03G0032520-1B, SSPON.07G0001680-1P, SSPON.05G0019820-2B, SSPON.07G0001680-2B, SSPON.02G0028480-1A, SSPON.03G0037190-1B, SSPON.03G0010050-2C, SSPON.03G0010050-3D, SSPON.03G0032520-2C, SSPON.03G0037190-2C, SSPON.07G0001680-3D, SSPON.01G0000020-1A, SSPON.03G0032520-3D, SSPON.02G0028480-2C
